Polypeptide chain elongation in Pseudonocardia hydrocarbonoxydans

Class: Protein biosynthesis. Proteins placed by automatic annotation (unreviewed entries).

Other members. Genes: efp (PHY01_01270, A0A4Y3WG57)
